Organism: Sulfurovum indicum. Proteins placed by automatic annotation (unreviewed entries).

Member: molybdopterin synthase (EC 2.8.1.12). Genes: IMZ28_10280 (A0A7M1S2X5)
  2 [molybdopterin-synthase sulfur-carrier protein]-C-terminal-Gly-aminoethanethioate + cyclic pyranopterin phosphate + H2O = molybdopterin + 2 [molybdopterin-synthase sulfur-carrier protein]-C-terminal Gly-Gly + 2 H(+) [RHEA:26333]
Member: molybdopterin adenylyltransferase (EC 2.7.7.75). Genes: mog (IMZ28_05800, A0A7M1S1Q0)
  molybdopterin + ATP + H(+) = adenylyl-molybdopterin + diphosphate [RHEA:31331]
Member: molybdopterin molybdotransferase (EC 2.10.1.1). Genes: IMZ28_07315 (A0A7M1S1J9), IMZ28_09465 (A0A7M1S2I0), IMZ28_10275 (A0A7M1S3Z9)
  adenylyl-molybdopterin + molybdate = Mo-molybdopterin + AMP + H(+) [RHEA:35047]
Member: GTP 3',8-cyclase (EC 4.1.99.22). Genes: moaA (IMZ28_09780, A0A7M1S2Z2)
  GTP + AH2 + S-adenosyl-L-methionine = (8S)-3',8-cyclo-7,8-dihydroguanosine 5'-triphosphate + 5'-deoxyadenosine + L-methionine + A + H(+) [RHEA:49576]
Member: cyclic pyranopterin monophosphate synthase (EC 4.6.1.17). Genes: moaC (IMZ28_10525, A0A7M1S3A2)
  (8S)-3',8-cyclo-7,8-dihydroguanosine 5'-triphosphate = cyclic pyranopterin phosphate + diphosphate [RHEA:49580]

Pathway: molybdopterin biosynthesis (cofactor biosynthesis) in Sulfurovum indicum.
